4 hydroxyphenylacetate catabolism in Aquamicrobium aerolatum DSM 21857
Subsystem of EMBL GEMs Aquamicrobium aerolatum DSM 21857, a genome-scale metabolic model of Aquamicrobium aerolatum DSM 21857. It holds 6 reactions and 3 genes.
The model file names no subsystems; reactions are grouped by the subsystem or pathway that their identifiers have in BiGG, VMH, KEGG or MetaCyc, so a group may be only a fragment of its pathway.

- H+ + NADH + O2 + 4-Hydroxyphenylacetate => H2O + NAD+ + 3-4-Dihydroxyphenylacetate in the cytosol. 4 hydroxyphenylacetate 3 monooxygenase nadh (EC 1.14.14.9), encoded by WP_091520071.1.
- O2 + 3-4-Dihydroxyphenylacetate => H+ + 2-Hydroxy-5-carboxymethylmuconate-Semialdehyde in the cytosol. 3 4 dihydroxyphenylacetate 2 3 dioxygenase (EC 1.13.11.15), no gene assigned.
- H2O + NAD+ + 2-Hydroxy-5-carboxymethylmuconate-Semialdehyde => 2 H+ + NADH + 5-Carboxymethyl-2-hydroxymuconate in the cytosol. 4 carboxy 2 hydroxymuconate 6 semialdehyde dehydrogenase (EC 1.2.1.60), encoded by WP_091518338.1.
- H+ + 5-Carboxy-2-oxohept-3-enedioate => CO2 + 2-Hydroxyhepta-2-4-dienedioate in the cytosol. 5 carboxy 2 oxohept 3 enedioate decarboxylation, encoded by WP_091521994.1.
- H2O + 2-Hydroxyhepta-2-4-dienedioate => 4-Hydroxy-2-ketopimelate in the cytosol. 2hh24dd hydratase, no gene assigned.
- 4-Hydroxy-2-ketopimelate => Pyruvate + Succinic semialdehyde in the cytosol. 4h2kpi Lyase (EC 4.1.2.52), no gene assigned.

Genes: WP_091518338.1, WP_091520071.1, WP_091521994.1